A KEGG organism pathway
Organism: Proteus hauseri (Prokaryotes > Bacteria > Enterobacteria > Proteus)
Derived from the reference map by orthology, which does not show that the pathway is active here.

Reaction sequence 1:
Step 1: L-Glutamate => N-Acetyl-L-glutamate. Acetyl-CoA + L-Glutamate <=> CoA + N-Acetyl-L-glutamate (R00259, EC 2.3.1.1). Catalysed by amino-acid N-acetyltransferase: PH4a_03800.
Step 2: N-Acetyl-L-glutamate => N-Acetyl-L-glutamate 5-phosphate. ATP + N-Acetyl-L-glutamate <=> ADP + N-Acetyl-L-glutamate 5-phosphate (R02649, EC 2.7.2.8). Catalysed by acetylglutamate kinase: argB (PH4a_07585).
Step 3: N-Acetyl-L-glutamate 5-phosphate => N-Acetyl-L-glutamate 5-semialdehyde. N-Acetyl-L-glutamate 5-semialdehyde + Orthophosphate + NADP+ <=> N-Acetyl-L-glutamate 5-phosphate + NADPH + H+ (R03443, EC 1.2.1.38). Catalysed by N-acetyl-gamma-glutamyl-phosphate reductase: PH4a_07580.
Step 4: N-Acetyl-L-glutamate 5-semialdehyde => N-Acetylornithine. N-Acetylornithine + 2-Oxoglutarate <=> N-Acetyl-L-glutamate 5-semialdehyde + L-Glutamate (R02283, EC 2.6.1.11). Catalysed by acetylornithine/N-succinyldiaminopimelate aminotransferase: PH4a_05675.
Step 5: N-Acetylornithine => L-Ornithine. N-Acetylornithine + H2O <=> Acetate + L-Ornithine (R00669, EC 3.5.1.16). Catalysed by acetylornithine deacetylase: PH4a_07575.

Reaction sequence 2:
Step 1: Carbamoyl phosphate + L-Ornithine => L-Citrulline. Carbamoyl phosphate + L-Ornithine <=> Orthophosphate + L-Citrulline (R01398, EC 2.1.3.3). Catalysed by ornithine carbamoyltransferase: argF (PH4a_08705), argF (PH4a_08960).
Step 2: L-Citrulline + L-Aspartate => N-(L-Arginino)succinate. ATP + L-Citrulline + L-Aspartate <=> AMP + Diphosphate + N-(L-Arginino)succinate (R01954, EC 6.3.4.5). Catalysed by argininosuccinate synthase: PH4a_07590.
Step 3: N-(L-Arginino)succinate => L-Arginine + Fumarate. N-(L-Arginino)succinate <=> Fumarate + L-Arginine (R01086, EC 4.3.2.1). Catalysed by argininosuccinate lyase: PH4a_07595.

Reaction sequence 3 (genes listed for only part of it):
Step 1: Ammonia => L-Glutamine. ATP + L-Glutamate + Ammonia <=> ADP + Orthophosphate + L-Glutamine (R00253, EC 6.3.1.2). Catalysed by glutamine synthetase: glnA (PH4a_05960).
Step 2: L-Glutamine => Carbamoyl phosphate. 2 ATP + L-Glutamine + HCO3- + H2O <=> 2 ADP + Orthophosphate + L-Glutamate + Carbamoyl phosphate (R00575, EC 6.3.5.5). Catalysed by carbamoyl-phosphate synthase large subunit: carB (PH4a_10125); carbamoyl-phosphate synthase small subunit: PH4a_10120.
Step 3: Carbamoyl phosphate => L-Citrulline. Reaction R01398 (argF), as in step 1 of reaction sequence 2.
Step 4: L-Citrulline => N-(L-Arginino)succinate. Reaction R01954 (PH4a_07590), as in step 2 of reaction sequence 2.
Step 5: N-(L-Arginino)succinate => L-Arginine. Reaction R01086 (PH4a_07595), as in step 3 of reaction sequence 2.
Step 6: L-Arginine => CO2 + Ammonia. Reaction R13308. No gene is listed for this step.

Further reactions:
N-Acetyl-L-citrulline => L-Citrulline. N-Acetyl-L-citrulline + H2O <=> Acetate + L-Citrulline (R09107, EC 3.5.1.16). Catalysed by acetylornithine deacetylase: PH4a_07575.
Ammonia <=> Carbamoyl phosphate. ATP + Ammonia + HCO3- <=> ADP + Carbamoyl phosphate + H2O (R00150, EC 2.7.2.2). Catalysed by carbamate kinase: PH4a_03305, arcC (PH4a_08965), PH4a_09505.
L-Glutamate <=> Ammonia. L-Glutamate + NADP+ + H2O <=> 2-Oxoglutarate + Ammonia + NADPH + H+ (R00248, EC 1.4.1.4). Catalysed by glutamate dehydrogenase (NADP+): PH4a_06600.
L-Glutamine => Ammonia. L-Glutamine + H2O <=> L-Glutamate + Ammonia (R00256, EC 3.5.1.2, 6.3.5.5). Catalysed by glutaminase: PH4a_11355; carbamoyl-phosphate synthase large subunit: carB; carbamoyl-phosphate synthase small subunit: PH4a_10120.
Urea => Ammonia + HCO3-. Urea + 2 H2O <=> HCO3- + 2 Ammonia (R13420, EC 3.5.1.5). Catalysed by urease subunit alpha: ureC (PH4a_09845); urease subunit beta: PH4a_09840; urease subunit gamma: PH4a_09835.
2-Oxoglutarate => L-Glutamate. L-Alanine + 2-Oxoglutarate <=> Pyruvate + L-Glutamate (R00258, EC 2.6.1.2). Catalysed by alanine-synthesizing transaminase: PH4a_00535.
2-Oxoglutarate => L-Glutamate. L-Aspartate + 2-Oxoglutarate <=> Oxaloacetate + L-Glutamate (R00355, EC 2.6.1.1). Catalysed by aspartate aminotransferase: PH4a_13145.

This pathway is Arginine biosynthesis - Proteus hauseri.
KEGG pathway phau00220
Class: Metabolism > Amino acid metabolism

Modules complete in this genome:
Ornithine biosynthesis, glutamate => ornithine (M00028)
Arginine biosynthesis, ornithine => arginine (M00844)
